EMBL GEMs Taylorella equigenitalis ATCC 35865: Transport, extracellular
Organism: Taylorella equigenitalis ATCC 35865
32 reactions and 16 genes.
The model file names no subsystems; reactions are grouped by the subsystem or pathway that their identifiers have in BiGG, VMH, KEGG or MetaCyc, so a group may be only a fragment of its pathway.

reaction | equation | compartment | EC | gene rule | PMID
ACALDt: Acetaldehyde reversible transport | Acetaldehyde [extracellular space] <=> Acetaldehyde [cytosol] | several | - | none (spontaneous) | -
ALAt2r: L alanine reversible transport via proton symport | L-Alanine [extracellular space] + H+ [extracellular space] <=> L-Alanine [cytosol] + H+ [cytosol] | several | - | EL142_RS05770 [WP_013521382_1] | -
ALAt4: Alanine-Sodium symporter | L-Alanine [extracellular space] + Sodium [extracellular space] => L-Alanine [cytosol] + Sodium [cytosol] | several | - | EL142_RS05770 [WP_013521382_1] | -
ASPt2_2: Aspartate transport via proton symport (2 H) | L-Aspartate [extracellular space] + 2 H+ [extracellular space] => L-Aspartate [cytosol] + 2 H+ [cytosol] | several | - | EL142_RS04935 [WP_014840448_1] | -
BUTt2r: Butyrate transport via proton symport, reversible | Butyrate (n-C4:0) [extracellular space] + H+ [extracellular space] <=> Butyrate (n-C4:0) [cytosol] + H+ [cytosol] | several | - | - | -
BZt: Benzoate transport (diffusion) | Benzoate [extracellular space] <=> Benzoate [cytosol] | several | - | none (spontaneous) | -
CADVt: Lysine/Cadaverine antiporter | 1,5-Diaminopentane [cytosol] + H+ [extracellular space] + L-Lysine [extracellular space] => H+ [cytosol] + L-Lysine [cytosol] + 1,5-Diaminopentane [extracellular space] | several | - | - | -
CHLt2: Choline transport via proton symport | Choline [extracellular space] + H+ [extracellular space] <=> Choline [cytosol] + H+ [cytosol] | several | - | - | -
CO2t: CO2 transporter via diffusion | CO2 [extracellular space] <=> CO2 [cytosol] | several | - | none (spontaneous) | -
D_LACt2: D lactate transport via proton symport | H+ [extracellular space] + D-Lactate [extracellular space] <=> H+ [cytosol] + D-Lactate [cytosol] | several | - | - | -
ETHAt: Ethanolamine transport via diffusion  extracellular | Ethanolamine [extracellular space] <=> Ethanolamine [cytosol] | several | - | - | -
FUMt2_2: Fumarate transport via proton symport (2 H) | Fumarate [extracellular space] + 2 H+ [extracellular space] => Fumarate [cytosol] + 2 H+ [cytosol] | several | - | EL142_RS04935 [WP_014840448_1] | -
GLYt2r: Glycine reversible transport via proton symport | Glycine [extracellular space] + H+ [extracellular space] <=> Glycine [cytosol] + H+ [cytosol] | several | - | EL142_RS05770 [WP_013521382_1] | -
GUAt: Guanine transport | Guanine [extracellular space] <=> Guanine [cytosol] | several | - | - | -
H2Ot: H2O transport via diffusion | H2O [extracellular space] <=> H2O [cytosol] | several | - | none (spontaneous) | -
H2St | Hydrogen sulfide [extracellular space] <=> Hydrogen sulfide [cytosol] | several | - | none (spontaneous) | -
Kt2r: Potassium reversible transport  via proton symport | H+ [extracellular space] + Potassium [extracellular space] => H+ [cytosol] + Potassium [cytosol] | several | - | EL142_RS00260 [WP_013521877_1] | -
MALt2_2: Malate transport via proton symport (2 H) | 2 H+ [extracellular space] + L-Malate [extracellular space] => 2 H+ [cytosol] + L-Malate [cytosol] | several | - | EL142_RS04935 [WP_014840448_1] | -
NACt: Nicotinic acid transport | Nicotinate [extracellular space] => Nicotinate [cytosol] | several | - | - | -
NAt3_1: Sodium proton antiporter  HNA is 11 | Sodium [cytosol] + H+ [extracellular space] => H+ [cytosol] + Sodium [extracellular space] | several | - | nhaC [WP_013521212_1] or mnhG [WP_013522579_1] or EL142_RS04005 [WP_013522584_1] or EL142_RS03985 [WP_014840369_1] or WP_014840370.1 or EL142_RS03995 [WP_014840371_1] or EL142_RS04000 [WP_014840372_1] | -
NAt3_15: Sodium proton antiporter (H:NA is 1.5) | 2 Sodium [cytosol] + 3 H+ [extracellular space] => 3 H+ [cytosol] + 2 Sodium [extracellular space] | several | - | EL142_RS07525 [WP_013521721_1] | -
NH4t: Ammonia reversible transport | Ammonium [extracellular space] <=> Ammonium [cytosol] | several | - | none (spontaneous) | -
O2t: O2 transport  diffusion | O2 [extracellular space] <=> O2 [cytosol] | several | - | none (spontaneous) | -
PNTOt4: Pantothenate sodium symporter | Sodium [extracellular space] + (R)-Pantothenate [extracellular space] <=> Sodium [cytosol] + (R)-Pantothenate [cytosol] | several | - | - | -
PROt2r: L proline reversible transport via proton symport | H+ [extracellular space] + L-Proline [extracellular space] <=> H+ [cytosol] + L-Proline [cytosol] | several | - | WP_014840312.1 | -
PROt4: Na+/Proline-L symporter | Sodium [extracellular space] + L-Proline [extracellular space] => Sodium [cytosol] + L-Proline [cytosol] | several | - | WP_014840312.1 or WP_081482427.1 | -
PTRCORNt7: Putrescine/ornithine antiporter | Ornithine [cytosol] + Putrescine [extracellular space] <=> Putrescine [cytosol] + Ornithine [extracellular space] | several | - | - | -
SPMDt3: Spermidine transport out via proton antiport | Spermidine [cytosol] + H+ [extracellular space] => H+ [cytosol] + Spermidine [extracellular space] | several | - | EL142_RS07335 [WP_013521684_1] | -
XTSNt2: Xanthosine transport in via proton symport | H+ [extracellular space] + Xanthosine [extracellular space] <=> H+ [cytosol] + Xanthosine [cytosol] | several | - | - | -
CITt7: Citrate transport via succinate antiport | Succinate [cytosol] + Citrate [extracellular space] => Citrate [cytosol] + Succinate [extracellular space] | several | - | EL142_RS01275 [WP_014840129_1] | -
SUCCt2_2: Succinate transport via proton symport (2 H) | 2 H+ [extracellular space] + Succinate [extracellular space] => 2 H+ [cytosol] + Succinate [cytosol] | several | - | EL142_RS04935 [WP_014840448_1] | -
SUCCt2r: Succinate transport via proton symport | H+ [extracellular space] + Succinate [extracellular space] <=> H+ [cytosol] + Succinate [cytosol] | several | - | EL142_RS07080 [WP_013521634_1] | -

Genes: EL142_RS05770, EL142_RS04935, EL142_RS01275, EL142_RS00260, nhaC, mnhG, EL142_RS04005, EL142_RS03985, WP_014840370.1, EL142_RS03995, EL142_RS04000, EL142_RS07525, WP_014840312.1, WP_081482427.1, EL142_RS07335, EL142_RS07080